A KEGG organism pathway
Organism: Eurypyga helias (sunbittern) (Eukaryotes > Animals > Birds > other Neoaves)
Genes are placed on KEGG's reference pathway by orthology. The organism may not use every step.

[Interactions and regulation (reference wiring, genes placed by orthology)]
- COL1A2 group (COL1A2, COL4A1, COL4A5, COL4A2, COL6A2, COL6A1, COL6A3, COL9A3, 104508809 [COL4A], 104512657 [COL4A]) activates the complex of ITGB1 + ITGA1.
- LAMC1 group (LAMC1, LAMA1, LAMA5, LAMA4, LAMB3, LAMB4, LAMC2, 104517205 [LAMB1], 104512836 [LAMC3]) activates the complex of ITGB1 + ITGA1.
- COL1A2 group activates the complex of ITGA2 + ITGB1.
- LAMC1 group activates the complex of ITGA2 + ITGB1.
- FN1 activates the complex of ITGA8 + ITGB1.
- TNN/TNC/TNR activates the complex of ITGA8 + ITGB1.
- The complex of NPNT + FREM2/FREM1 + FRAS1 activates the complex of ITGA8 + ITGB1.
- FN1 activates ITGB3.
- SPP1 activates ITGB3.
- 104514620 [IBSP] activates ITGB3.
- MEPE activates ITGB3.
- COL1A2 group activates SDC1/104502918 [SDC4].
- FN1 activates SDC1/104502918 [SDC4].
- CHAD activates the complex of ITGA2 + ITGB1.
- LAMC1 group activates ITGB1.
- RELN activates ITGB1.
- THBS1 group (THBS1, COMP, THBS2, 104506503 [THBS2S], 104516102 [THBS2S]) activates ITGB1.
- COL1A2 group activates ITGB1.
- TNN/TNC/TNR activates ITGB1.
- SPP1 activates ITGB1.
- COL1A2 group activates ITGB1.
- LAMC1 group activates ITGB1.
- TNN/TNC/TNR activates ITGB3.
- THBS1 group activates ITGB3.
- FN1 activates ITGB3.
- THBS1 group activates ITGB3.
- THBS1 group activates SDC1/104502918 [SDC4].
- TNN/TNC/TNR activates SDC1/104502918 [SDC4].
- LAMC1 group activates 104513452 [SV2]/104517277 [SV2].
- FN1 activates ITGB1.
- FN1 activates the complex of 104506840 [ITGA4] + ITGB1.
- SPP1 activates the complex of 104506840 [ITGA4] + ITGB1.
- COL1A2 group activates ITGB1.
- COL1A2 group activates the complex of ITGA11 + ITGB1.
- FN1 activates ITGB1.
- 104514620 [IBSP] activates ITGB5.
- SPP1 activates ITGB5.
- FN1 activates ITGB6.
- THBS1 group activates CD36/104508205 [CD36].
- FN1 activates ITGB1.
- LAMC1 group activates the complex of ITGA6 + ITGB1.
- SPP1 activates ITGB1.
- TNN/TNC/TNR activates ITGB6.
- COL1A2 group activates ITGB8.
- FN1 activates ITGB8.
- LAMC1 group activates ITGB8.
- LAMC1 group activates 104511677 [DAG1].
- THBS1 group activates CD47.
- LAMC1 group activates ITGB1.
- FN1 activates 104506840 [ITGA4].
- LAMC1 group activates the complex of ITGB4 + ITGA6.
- HMMR is linked to Hyaluronic acid via Hyaluronic acid.

[Genes]
- COL1A2 (104503379): collagen alpha-2(I) chain [K06236]
- 104508809: collagen alpha-3(IV) chain-like [K06237]
- COL4A1 (104510039): LOW QUALITY PROTEIN: collagen alpha-1(IV) chain [K06237]
- 104512657: LOW QUALITY PROTEIN: collagen alpha-6(IV) chain-like [K06237]
- COL4A5 (104515232): collagen alpha-5(IV) chain [K06237]
- COL4A2 (104515820): collagen alpha-2(IV) chain [K06237]
- COL6A2 (104506022): LOW QUALITY PROTEIN: collagen alpha-2(VI) chain [K06238]
- COL6A1 (104507214): collagen alpha-1(VI) chain [K06238]
- COL6A3 (104512932): collagen alpha-3(VI) chain [K06238]
- COL9A3 (104513863): collagen alpha-3(IX) chain [K08131]
- LAMA1 (104512918): LOW QUALITY PROTEIN: laminin subunit alpha-1 [K05637]
- LAMA5 (104509389): laminin subunit alpha-5 [K06240]
- LAMA4 (104502513): laminin subunit alpha-4 [K06241]
- 104517205: laminin subunit beta-1-like [K05636]
- LAMB3 (104508014): LOW QUALITY PROTEIN: laminin subunit beta-3 [K06244]
- LAMB4 (104511436): laminin subunit beta-4 [K06245]
- LAMC1 (104507301): laminin subunit gamma-1 [K05635]
- LAMC2 (104517104): LOW QUALITY PROTEIN: laminin subunit gamma-2 [K06246]
- 104512836: LOW QUALITY PROTEIN: laminin subunit gamma-3-like [K06247]
- CHAD (104515641): chondroadherin [K06248]
- RELN (104507651): reelin [K06249; EC 3.4.21.-]
- THBS1 (104508727): thrombospondin-1 [K16857]
- 104506503: LOW QUALITY PROTEIN: thrombospondin-4-like [K04659]
- COMP (104507322): cartilage oligomeric matrix protein [K04659]
- THBS2 (104513761): thrombospondin-2 [K04659]
- 104516102: thrombospondin-3-like [K04659]
- FN1 (104515341): fibronectin [K05717]
- SPP1 (104511891): osteopontin [K06250]
- TNN (104512537): tenascin-N [K06252]
- TNC (104514592): tenascin [K06252]
- TNR (104516510): tenascin-R [K06252]
- NPNT (104505868): LOW QUALITY PROTEIN: nephronectin [K06824]
- FRAS1 (104516575): extracellular matrix protein FRAS1 [K23379]
- FREM2 (104515586): FRAS1-related extracellular matrix protein 2 [K23380]
- FREM1 (104515799): FRAS1-related extracellular matrix protein 1 [K23380]
- 104514620: bone sialoprotein 2-like [K06253]
- MEPE (104514621): matrix extracellular phosphoglycoprotein [K26442]
- ITGA1 (104508208): integrin alpha-1 [K06480]
- ITGA2 (104508056): integrin alpha-2 [K06481]
- 104506840: LOW QUALITY PROTEIN: integrin alpha-4-like [K06483]
- ITGA6 (104503577): integrin alpha-6 [K06485]
- ITGA8 (104508451): integrin alpha-8 [K06584]
- ITGA11 (104502542): integrin alpha-11 [K06587]
- ITGB1 (104513210): integrin beta-1 [K05719]
- ITGB3 (104511830): integrin beta-3 [K06493]
- ITGB4 (104515421): integrin beta-4 [K06525]
- ITGB5 (104505883): integrin beta-5 [K06588]
- ITGB6 (104511319): integrin beta-6 [K06589]
- ITGB8 (104507876): integrin beta-8 [K06591]
- SDC1 (104504663): syndecan-1 [K06257]
- 104502918: syndecan-4-like [K16338]
- 104513452: synaptic vesicle glycoprotein 2C-like [K06258]
- 104517277: synaptic vesicle glycoprotein 2B-like [K06258]
- 104508205: platelet glycoprotein 4-like [K06259]
- CD36 (104508725): platelet glycoprotein 4 [K06259]
- 104512103: platelet glycoprotein V-like [K06260]
- 104509744: platelet glycoprotein Ib alpha chain-like [K06261]
- GP1BB (104505571): platelet glycoprotein Ib beta chain [K06262]
- GP9 (104513739): platelet glycoprotein IX [K06263]
- 104511677: LOW QUALITY PROTEIN: dystroglycan-like [K06265]
- CD47 (104509837): leukocyte surface antigen CD47 [K06266]
- HMMR (104504583): hyaluronan mediated motility receptor [K06267]

The pathway described above: ECM-receptor interaction - Eurypyga helias (sunbittern)
KEGG pathway ehs04512
Class: Environmental Information Processing > Signaling molecules and interaction

The extracellular matrix (ECM) consists of a complex mixture of structural and functional macromolecules and serves an important role in tissue and organ morphogenesis and in the maintenance of cell and tissue structure and function. Specific interactions between cells and the ECM are mediated by transmembrane molecules, mainly integrins and perhaps also proteoglycans, CD36, or other cell-surface-associated components. These interactions lead to a direct or indirect control of cellular activities such as adhesion, migration, differentiation, proliferation, and apoptosis. In addition, integrins function as mechanoreceptors and provide a force-transmitting physical link between the ECM and the cytoskeleton. Integrins are a family of glycosylated, heterodimeric transmembrane adhesion receptors that consist of noncovalently bound alpha- and beta-subunits.
